Glycolysis/gluconeogenesis in Porphyromonas endodontalis ATCC 35406
Subsystem of AGORA2 Porphyromonas endodontalis ATCC 35406, a genome-scale metabolic model of Porphyromonas endodontalis ATCC 35406, version 2.01. It holds 18 reactions and 17 genes.
Reactions are grouped by the subsystem they have in other AGORA2 strains.

1. Acetyl Coenzyme A Synthetase (ACS), EC 6.2.1.1
   Acetate + ATP + Coenzyme A → Acetyl-CoA + AMP + Diphosphate  (cytoplasm)
   Genes: 553175.3.peg.441

2. Enolase (ENO), EC 4.2.1.11
   D-Glycerate 2-phosphate ⇌ Water + Phosphoenolpyruvate  (cytoplasm)
   Genes: 553175.3.605_3.peg

3. Hexokinase (D-Glucose:ATP) (HEX1), EC 2.7.1.1, 2.7.1.2
   ATP + D-glucose → ADP + D-Glucose 6-phosphate + proton  (cytoplasm)
   Genes: 553175.3.peg.1215

4. alpha-D-Glucose 6-phosphate ketol-isomerase (G6PI), EC 5.3.1.9
   D-Glucose 6-phosphate ⇌ beta-D-glucose 6-phosphate  (cytoplasm)
   Genes: g.2242.peg.914

5. beta-D-Glucose 6-phosphate ketol-isomerase (G6PI3), EC 5.3.1.9
   beta-D-glucose 6-phosphate ⇌ D-Fructose 6-phosphate  (cytoplasm)
   Genes: g.2242.peg.914

6. Pyrophosphate--fructose 6-phosphate 1-phosphotransferase, beta subunit (EC 2.7.1.90) (PFK(ppi))
   D-Fructose 6-phosphate + Diphosphate → D-Fructose 1,6-bisphosphate + proton + hydrogenphosphate  (cytoplasm)
   Genes: 553175.3.804_26.peg

7. Fructose-Bisphosphate Aldolase (FBA), EC 4.1.2.13
   D-Fructose 1,6-bisphosphate ⇌ Dihydroxyacetone phosphate + Glyceraldehyde 3-phosphate  (cytoplasm)
   Genes: 553175.3.1554_5.peg

8. Triose-Phosphate Isomerase (TPI), EC 5.3.1.1
   Dihydroxyacetone phosphate ⇌ Glyceraldehyde 3-phosphate  (cytoplasm)
   Genes: 553175.3.1419_45.peg

9. Glyceraldehyde-3-Phosphate Dehydrogenase (GAPD), EC 1.2.1.12, 1.2.1.59
   Glyceraldehyde 3-phosphate + Nicotinamide adenine dinucleotide + hydrogenphosphate ⇌ 3-Phospho-D-glyceroyl phosphate + proton + Nicotinamide adenine dinucleotide - reduced  (cytoplasm)
   Genes: 553175.3.645_11.peg

10. Diphosphoglyceromutase (DPGM), EC 5.4.2.4
   3-Phospho-D-glyceroyl phosphate ⇌ 2,3-bisphosphonato-D-glycerate(5-) + proton  (cytoplasm)
   Genes: g.2242.peg.991

11. Phosphoglycerate Kinase (PGK), EC 2.7.2.3
   3-Phospho-D-glycerate + ATP ⇌ 3-Phospho-D-glyceroyl phosphate + ADP  (cytoplasm)
   Genes: 553175.3.386_30.peg

12. Fructose-Bisphosphatase (FBP), EC 3.1.3.11
   D-Fructose 1,6-bisphosphate + Water → D-Fructose 6-phosphate + hydrogenphosphate  (cytoplasm)
   Genes: 553175.3.820_9.peg

13. Glucose-6-Phosphate Isomerase (PGI), EC 5.3.1.9
   D-Glucose 6-phosphate ⇌ D-Fructose 6-phosphate  (cytoplasm)
   Genes: 553175.3.1521_27.peg

14. Phosphoglucomutase (PGMT), EC 5.4.2.2, 5.4.2.5, 5.4.2.8
   D-Glucose 1-phosphate ⇌ D-Glucose 6-phosphate  (cytoplasm)
   Genes: g.2242.peg.251

15. ATPD-glucose 6-phosphotransferase (HEXb), EC 2.7.1.1
   ATP + beta D-glucose → ADP + beta-D-glucose 6-phosphate + proton  (cytoplasm)
   Genes: g.2242.peg.140

16. pyruvate dehydrogenase (dihydrolipoamide dehydrogenase) (PDHc), EC 1.8.1.4
   dihydrolipoamide + Nicotinamide adenine dinucleotide → proton + lipoamide + Nicotinamide adenine dinucleotide - reduced  (cytoplasm)
   Genes: g.2242.peg.124

17. Phosphoglycerate Mutase (PGM), EC 5.4.2.1, 5.4.2.11, 5.4.2.12
   D-Glycerate 2-phosphate ⇌ 3-Phospho-D-glycerate  (cytoplasm)
   Genes: 553175.3.1181_33.peg

18. Pyruvate,phosphate dikinase. (PPDK), EC 2.7.9.1
   ATP + hydrogenphosphate + Pyruvate → AMP + proton + Phosphoenolpyruvate + Diphosphate  (cytoplasm)
   Genes: g.2242.peg.1600

Genes: 553175.3.peg.441, g.2242.peg.991, 553175.3.605_3.peg, 553175.3.1554_5.peg, 553175.3.820_9.peg, g.2242.peg.914, 553175.3.645_11.peg, 553175.3.peg.1215, g.2242.peg.140, g.2242.peg.124, 553175.3.804_26.peg, 553175.3.1521_27.peg, 553175.3.386_30.peg, 553175.3.1181_33.peg, g.2242.peg.251, g.2242.peg.1600, 553175.3.1419_45.peg